(S)-3-hydroxy-3-methylglutaryl-CoA degradation in Scytalopus superciliaris

Class: Metabolic intermediate metabolism. Proteins placed by automatic annotation (unreviewed entries).

Sub-pathway: acetoacetate from (S)-3-hydroxy-3-methylglutaryl-CoA
Step 1 of 1: hydroxymethylglutaryl-CoA lyase (EC 4.1.3.4). Genes: Hmgcl (SCYSUP_R02287, A0A7L1YJU0), Hmgcll1 (SCYSUP_R05193, A0A7L1YLH8)
  (3S)-3-hydroxy-3-methylglutaryl-CoA = acetoacetate + acetyl-CoA [RHEA:24404]
